Phytohormone action > brassinosteroid > biosynthesis > 3-epi-6-deoxocathasterone 23-monooxygenase
Lotus japonicus, MapMan bin assignment (MapMan store resource 543)

Identifier: 11.3.1.4
Parent bin: Phytohormone action > brassinosteroid > biosynthesis

Genes assigned to this bin (3):
- lotjagi2g1v0385500
- lotjagi4g1v0123400
- lotjagi3g1v0425800
